One subsystem of AGORA2 Enterobacteriaceae bacterium 9 2 54FAA, a genome-scale metabolic model of Enterobacteriaceae bacterium 9 2 54FAA, version 2.01: 30 reactions and 27 genes.

1. 3-deoxy-D-manno-octulosonic-acid 8-phosphate synthease, reversible, EC 2.5.1.55
   D-Arabinose 5-phosphate + H2O + Phosphoenolpyruvate <-> 3-Deoxy-D-manno-octulosonate 8-phosphate + phosphate  (cytosol)
   Genes: 469613.3.peg.1864

2. 3-deoxy-manno-octulosonate-8-phosphatase, EC 3.1.3.45
   H2O + 3-Deoxy-D-manno-octulosonate 8-phosphate -> 3-Deoxy-D-manno-2-octulosonate + phosphate  (cytosol)
   Genes: 469613.3.peg.3372

3. 3-deoxy-manno-octulosonate cytidylyltransferase, EC 2.7.7.38
   CTP + 3-Deoxy-D-manno-2-octulosonate -> CMP-3-deoxy-D-manno-octulosonate + Diphosphate  (cytosol)
   Genes: 469613.3.peg.698

4. 3-deoxy-D-manno-octulosonic acid transferase, EC 2.4.99.13
   CMP-3-deoxy-D-manno-octulosonate + KDO-lipid IV(A) <-> CMP + H+ + KDO(2)-lipid IV(A)  (cytosol)
   Genes: 469613.3.peg.4067

5. Endotoxin Synthesis (lauroyl transferase), EC 2.3.1.-
   Dodecanoyl-ACP (n-C12:0ACP) + KDO(2)-lipid IV(A) -> acyl carrier protein + KDO(2)-lipid IV(A) with laurate  (cytosol)
   Genes: 469613.3.peg.1429 or 469613.3.peg.3053

6. Endotoxin Synthesis (myristoyl transferase), EC 2.3.1.-
   KDO(2)-lipid IV(A) with laurate + Myristoyl-ACP (n-C14:0ACP) -> acyl carrier protein + KDO(2)-lipid (A)  (cytosol)
   Genes: 469613.3.peg.1903

7. heptosyltransferase I (LPS core synthesis), EC 2.4.1.-
   ADP-L-glycero-D-manno-heptose + KDO(2)-lipid (A) -> ADP + H+ + heptosyl-kdo2-lipidA  (cytosol)
   Genes: 469613.3.peg.4075

8. heptosyltransferase II (LPS core synthesis), EC 2.4.1.-
   ADP-L-glycero-D-manno-heptose + heptosyl-kdo2-lipidA -> ADP + H+ + heptosyl-heptosyl-kdo2-lipidA  (cytosol)
   Genes: 469613.3.peg.4076

9. LPS heptose kinase I (LPS core synthesis), EC 2.7.1.166
   ATP + heptosyl-heptosyl-kdo2-lipidA -> ADP + H+ + phospho-heptosyl-heptosyl-kdo2-lipidA  (cytosol)
   Genes: 469613.3.peg.4070

10. heptosyltransferase III (LPS core synthesis), EC 2.4.1.-
   ADP-L-glycero-D-manno-heptose + phospho-heptosyl-heptosyl-kdo2-lipidA -> ADP + H+ + heptosyl-phospho-heptosyl-heptosyl-kdo2-lipidA  (cytosol)
   Genes: 469613.3.peg.4068

11. LPS heptose kinase II (LPS core synthesis), EC 2.7.1.167
   ATP + heptosyl-phospho-heptosyl-heptosyl-kdo2-lipidA -> ADP + H+ + phospho-heptosyl-phospho-heptosyl-heptosyl-kdo2-lipidA  (cytosol)
   Genes: 469613.3.peg.4072

12. 3-deoxy-D-manno-octulosonic acid transferase III (LPS core biosynthesis), EC 2.4.99.12
   CMP-3-deoxy-D-manno-octulosonate + phospho-heptosyl-phospho-heptosyl-heptosyl-kdo2-lipidA -> CMP + H+ + kdo-phospho-heptosyl-phospho-heptosyl-heptosyl-kdo2-lipidA  (cytosol)
   Genes: 469613.3.peg.4073

13. rhamnosyltransferase I (LPS core biosynthesis), EC 2.4.1.-
   dTDP-L-rhamnose + kdo-phospho-heptosyl-phospho-heptosyl-heptosyl-kdo2-lipidA -> dTDP + H+ + inner core oligosaccharide lipid A (E coli)  (cytosol)

14. glucosyltransferase I (LPS core synthesis), EC 2.4.1.-
   inner core oligosaccharide lipid A (E coli) + UDPglucose -> glucosyl-inner core oligosaccharide lipid A + H+ + UDP  (cytosol)
   Genes: 469613.3.peg.4069

15. galactosyltransferase I (LPS core synthesis), EC 2.4.1.-
   glucosyl-inner core oligosaccharide lipid A + UDPglucose -> galactosyl-glucosyl-inner core oligosaccharide lipid A + H+ + UDP  (cytosol)

16. glucosyltransferase II (LPS core synthesis), EC 2.4.1.-
   galactosyl-glucosyl-inner core oligosaccharide lipid A + UDPglucose -> glucosyl-galactosyl-glucosyl-inner core oligosaccharide lipid A + H+ + UDP  (cytosol)
   Genes: 469613.3.peg.2678 or 469613.3.peg.4071

17. glucosyltransferase III (LPS core synthesis), EC 2.4.1.-
   glucosyl-galactosyl-glucosyl-inner core oligosaccharide lipid A + UDPglucose -> glucosyl-glucosyl-galactosyl-glucosyl-inner core oligosaccharide lipid A + H+ + UDP  (cytosol)

18. heptosyltransferase IV (LPS core synthesis), EC 2.4.1.56
   ADP-L-glycero-D-manno-heptose + glucosyl-glucosyl-galactosyl-glucosyl-inner core oligosaccharide lipid A -> ADP + core oligosaccharide lipid A + H+  (cytosol)

19. 3-deoxy-D-manno-octulosonic acid transferase, EC 2.4.99.12
   CMP-3-deoxy-D-manno-octulosonate + 2,3,23-Tetrakis(beta-hydroxymyristoyl)-D-glucosaminyl-1,6-beta-D-glucosamine 1,4-bisphosphate -> CMP + H+ + KDO-lipid IV(A)  (cytosol)
   Genes: 469613.3.peg.4067

20. sedoheptulose 7-phosphate isomerase (reversible), EC 5.3.1.-
   Sedoheptulose 7-phosphate <-> D-Glycero-D-manno-heptose 7-phosphate  (cytosol)
   Genes: 469613.3.peg.1511 or 469613.3.peg.3343

21. D-glycero-D-manno-heptose 7-phosphate kinase, EC 2.7.1.167, 2.7.7.70
   ATP + D-Glycero-D-manno-heptose 7-phosphate -> ADP + D-Glycero-D-manno-heptose 1,7-bisphosphate + H+  (cytosol)
   Genes: 469613.3.peg.3054

22. D-glycero-D-manno-heptose 1,7-bisphosphate phosphatase, EC 3.1.3.82, 3.1.3.83
   D-Glycero-D-manno-heptose 1,7-bisphosphate + H2O -> D-Glycero-D-manno-heptose 1-phosphate + phosphate  (cytosol)
   Genes: 469613.3.peg.3317

23. D-glycero-D-manno-hepose 1-phosphate adenyltransferase, EC 2.7.1.167, 2.7.7.70
   ATP + D-Glycero-D-manno-heptose 1-phosphate + H+ -> ADP-D-glycero-D-manno-heptose + Diphosphate  (cytosol)
   Genes: 469613.3.peg.3054

24. ADP-D-glycero-D-manno-heptose epimerase, EC 5.1.3.20
   ADP-D-glycero-D-manno-heptose -> ADP-L-glycero-D-manno-heptose  (cytosol)
   Genes: 469613.3.peg.4077

25. dTDP-4-dehydrorhamnose reductase, reversible, EC 1.1.1.133
   dTDP-4-dehydro-6-deoxy-L-mannose(2-) + H+ + NADPH <-> dTDP-L-rhamnose + NADP+  (cytosol)
   Genes: 469613.3.peg.2634

26. UDP-3-O-acetylglucosamine deacetylase, EC 3.5.1.108
   H2O + UDP-3-O-(3-hydroxytetradecanoyl)-N-acetylglucosamine -> Acetate + UDP-3-O-(3-hydroxytetradecanoyl)-D-glucosamine  (cytosol)
   Genes: 469613.3.peg.1647

27. UDP-3-O-(3-hydroxymyristoyl)glucosamine acyltransferase, EC 2.3.1.191
   (R)-3-Hydroxytetradecanoyl-[acyl-carrier protein] + UDP-3-O-(3-hydroxytetradecanoyl)-D-glucosamine -> acyl carrier protein + H+ + UDP-2,3-bis(3-hydroxytetradecanoyl)glucosamine  (cytosol)
   Genes: 469613.3.peg.1547

28. Lipid A disaccaride synthase, EC 2.4.1.182
   2,3-Bis(3-hydroxytetradecanoyl)-beta-D-glucosaminyl 1-phosphate + UDP-2,3-bis(3-hydroxytetradecanoyl)glucosamine -> H+ + Lipid A Disaccharide + UDP  (cytosol)
   Genes: 469613.3.peg.1544

29. Tetraacyldisaccharide 4kinase, EC 2.7.1.130
   ATP + Lipid A Disaccharide -> ADP + H+ + 2,3,23-Tetrakis(beta-hydroxymyristoyl)-D-glucosaminyl-1,6-beta-D-glucosamine 1,4-bisphosphate  (cytosol)
   Genes: 469613.3.peg.691

30. UDP-sugar hydrolase, EC 3.6.1.45
   H2O + UDP-2,3-bis(3-hydroxytetradecanoyl)glucosamine -> 2 H+ + 2,3-Bis(3-hydroxytetradecanoyl)-beta-D-glucosaminyl 1-phosphate + UMP  (cytosol)
   Genes: 469613.3.peg.270

Subsystem: Lipopolysaccharide biosynthesis